Organism: Lactuca sativa
Source: MapMan bin assignment (PLAZA 5.0)

Genes assigned to this bin (1):
- Lsat_1_v5_gn_6_13001

MapMan bin: RNA processing > messenger ribonucleoparticle (mRNP) export > TREX/THO mRNP trafficking complex > THO subcomplex > component THOC1/HPR1
Identifier: 16.10.1.1.1
Parent bin: RNA processing > messenger ribonucleoparticle (mRNP) export > TREX/THO mRNP trafficking complex > THO subcomplex
